Riboflavin biosynthesis in Sanguibacter inulinus

Class: Cofactor biosynthesis. Proteins placed by automatic annotation (unreviewed entries).

Sub-pathway: 2-hydroxy-3-oxobutyl phosphate from D-ribulose 5-phosphate
Step 1 of 1: 3,4-dihydroxy-2-butanone-4-phosphate synthase (EC 4.1.99.12); GTP cyclohydrolase II (EC 3.5.4.25). Genes: ribA (HZZ10_03510, A0A853EPU1)
  D-ribulose 5-phosphate = (2S)-2-hydroxy-3-oxobutyl phosphate + formate + H(+) [RHEA:18457]
  GTP + 4 H2O = 2,5-diamino-6-hydroxy-4-(5-phosphoribosylamino)-pyrimidine + formate + 2 phosphate + 3 H(+) [RHEA:23704]

Sub-pathway: 5-amino-6-(D-ribitylamino)uracil from GTP
Step 2 of 4: diaminohydroxyphosphoribosylaminopyrimidine deaminase (EC 3.5.4.26); 5-amino-6-(5-phosphoribosylamino)uracil reductase (EC 1.1.1.193). Genes: ribD (HZZ10_03500, A0A853EQH3)
  2,5-diamino-6-hydroxy-4-(5-phosphoribosylamino)-pyrimidine + H2O + H(+) = 5-amino-6-(5-phospho-D-ribosylamino)uracil + NH4(+) [RHEA:21868]
  5-amino-6-(5-phospho-D-ribitylamino)uracil + NADP(+) = 5-amino-6-(5-phospho-D-ribosylamino)uracil + NADPH + H(+) [RHEA:17845]

Sub-pathway: riboflavin from 2-hydroxy-3-oxobutyl phosphate and 5-amino-6-(D-ribitylamino)uracil
Step 1 of 2: 6,7-dimethyl-8-ribityllumazine synthase (EC 2.5.1.78). Genes: ribH (HZZ10_03515, A0A853EQ08)
  (2S)-2-hydroxy-3-oxobutyl phosphate + 5-amino-6-(D-ribitylamino)uracil = 6,7-dimethyl-8-(1-D-ribityl)lumazine + phosphate + 2 H2O + H(+) [RHEA:26152]
